Organism: Paenibacillus durus. Proteins placed by automatic annotation (unreviewed entries).

Sub-pathway: heme O from protoheme
Step 1 of 1: heme o synthase (EC 2.5.1.141). Genes: ctaB (PDUR_22380, A0A089IZF3)
  heme b + (2E,6E)-farnesyl diphosphate + H2O = Fe(II)-heme o + diphosphate [RHEA:28070]

Pathway: heme O biosynthesis (porphyrin-containing compound metabolism) in Paenibacillus durus.
